# Araip.VR4NX targets (part 1 of 4)

Organism: Arachis ipaensis
Source: PlantRegMap
Method: promoter scan with the factor's binding motif, no further support

Genes with the motif in their promoter (9203):
Araip.YM46W, Araip.S4FZM, Araip.Y2H1R, Araip.DV22L, Araip.FER7C, Araip.YHS9D, Araip.J7Z4F, Araip.KW598, Araip.04NU0, Araip.MD6LN, Araip.PUL3B, Araip.XG1IC, Araip.NYJ4Q, Araip.HEI1D, Araip.HLK7Q, Araip.Z1DHE, Araip.J4889, Araip.BVT38, Araip.JT0A4, Araip.9B0RD, Araip.8B6ML, Araip.AG5MM, Araip.49UUM, Araip.07H9Y, Araip.ZNM1G,
Araip.ADR3S, Araip.9DK3L, Araip.7H8TH, Araip.Y5DXY, Araip.ZB9EL, Araip.V8XV6, Araip.K5872, Araip.654K0, Araip.5J63B, Araip.VZM9B, Araip.E3XBC, Araip.IV09Y, Araip.9N38Y, Araip.GM47Q, Araip.EK7KI, Araip.X8HV9, Araip.QA018, Araip.7J9JU, Araip.P4NWA, Araip.58R7V, Araip.XZ9JQ, Araip.A65TI, Araip.T2RIK, Araip.K8UVH, Araip.HY0D1,
Araip.V22QS, Araip.K7SM4, Araip.L2IA0, Araip.WS06W, Araip.RRA6R, Araip.69G2C, Araip.X9IXZ, Araip.UV55D, Araip.69YPH, Araip.FMG1M, Araip.F3J3P, Araip.WG5H4, Araip.9Z9MC, Araip.PN75Z, Araip.WRZ2J, Araip.Z7RGG, Araip.KN8Z5, Araip.QYG3G, Araip.04ZQM, Araip.D2CP3, Araip.DZ3W8, Araip.VS5WR, Araip.E0E2F, Araip.Z37FU, Araip.JTP9Z,
Araip.J0R9C, Araip.85ZXV, Araip.L7Z6B, Araip.62M9L, Araip.G3RW4, Araip.7L6FQ, Araip.7AV2D, Araip.WYM3Y, Araip.L9JVL, Araip.ME62Q, Araip.8T38K, Araip.NFH73, Araip.373LR, Araip.FJ8IU, Araip.FRU70, Araip.9V1GY, Araip.E7TT5, Araip.I5NUF, Araip.XN1E0, Araip.NGW8M, Araip.ZBT61, Araip.CCE9R, Araip.Q0QAQ, Araip.E6S85, Araip.J98GW,
Araip.DZU85, Araip.U3852, Araip.JM4T4, Araip.IT341, Araip.B1WWC, Araip.N253Z, Araip.KR4TE, Araip.NZG3T, Araip.5660E, Araip.GD2Y5, Araip.PH39G, Araip.K8PJZ, Araip.MB2BC, Araip.F9M3M, Araip.FZ5NH, Araip.R5RAG, Araip.5YB59, Araip.R8VZC, Araip.UAJ2D, Araip.XKW6H, Araip.8Z4X6, Araip.I2Q6L, Araip.EBV68, Araip.J7AVL, Araip.QB51J,
Araip.304AV, Araip.8Q162, Araip.RDB35, Araip.LGH1R, Araip.WAV7Z, Araip.SC81T, Araip.78IC0, Araip.N4CW3, Araip.68YVT, Araip.P53QL, Araip.LW6YL, Araip.GGP20, Araip.3JF99, Araip.9H9A4, Araip.X2PC8, Araip.F4WAA, Araip.MG829, Araip.P3YMZ, Araip.68SYR, Araip.Z2W11, Araip.TIN74, Araip.15CLY, Araip.1EK50, Araip.E4EEK, Araip.E4AII,
Araip.H4E0W, Araip.71KEI, Araip.C1VZN, Araip.DR3UJ, Araip.6SY94, Araip.P3T9T, Araip.U9L4N, Araip.79SIE, Araip.MR81E, Araip.678U4, Araip.V8FQ3, Araip.WMZ64, Araip.7U3HG, Araip.225U5, Araip.WJJ9F, Araip.8G13Q, Araip.J9YKA, Araip.I0NDZ, Araip.P3UEF, Araip.YK7WR, Araip.YNV3J, Araip.C7CXI, Araip.2487W, Araip.WT0DP, Araip.06MWF,
Araip.YP7EU, Araip.U9N1U, Araip.I8KEW, Araip.69DCY, Araip.RU9MC, Araip.V8MF1, Araip.JY5I9, Araip.V0GV4, Araip.Z3L1S, Araip.UM7BZ, Araip.VN4XJ, Araip.E1ITW, Araip.I0RKL, Araip.ECU5E, Araip.2M3QM, Araip.VLF9V, Araip.H57DJ, Araip.59XJS, Araip.95TR1, Araip.D6MDF, Araip.V8TEX, Araip.JM0LN, Araip.15H8S, Araip.HLB15, Araip.B8QG4,
Araip.QL2KR, Araip.0D3YW, Araip.413CZ, Araip.XG933, Araip.ID5XH, Araip.B85JU, Araip.0IV4Q, Araip.G8V98, Araip.P9BJY, Araip.HV9JB, Araip.E472Z, Araip.3S16F, Araip.JLS9J, Araip.9M15N, Araip.88CK0, Araip.ZW87C, Araip.46U9C, Araip.68YDH, Araip.NR5KZ, Araip.V10R1, Araip.8S28S, Araip.LAQ79, Araip.K5LLB, Araip.GBY1I, Araip.MWX33,
Araip.UFF7H, Araip.N1QWX, Araip.19LVV, Araip.YRP9S, Araip.CN0DQ, Araip.69VRX, Araip.X496W, Araip.BD2YX, Araip.2U2N9, Araip.YX2BB, Araip.S84YY, Araip.C5RH9, Araip.6VD7K, Araip.5RQ6Z, Araip.T4J1X, Araip.D9X2M, Araip.JGT6M, Araip.JB1J0, Araip.BIK1F, Araip.5ZI8N, Araip.V5W4F, Araip.FTB04, Araip.0Y7II, Araip.UB9AI, Araip.DK04C,
Araip.Q1RER, Araip.JB2JG, Araip.50H5N, Araip.JD0IG, Araip.5S29E, Araip.B6W7Y, Araip.EDZ40, Araip.5V59L, Araip.Z68JT, Araip.97MHJ, Araip.6GF41, Araip.Q1BR2, Araip.F6YXU, Araip.44W72, Araip.S1Y13, Araip.Z7XRR, Araip.E4UKA, Araip.JE9JZ, Araip.IV1BT, Araip.7Y65P, Araip.SL6K9, Araip.XW5CJ, Araip.P4DXC, Araip.IB68Z, Araip.G3TWC,
Araip.R0CLD, Araip.HYA7N, Araip.SI55I, Araip.30XFS, Araip.D3UWQ, Araip.360A5, Araip.M9U34, Araip.JCS7V, Araip.3H4LT, Araip.7RK23, Araip.44121, Araip.0U7A4, Araip.80ISG, Araip.H25QN, Araip.6X525, Araip.10Y76, Araip.155L3, Araip.B3L5C, Araip.2TD0L, Araip.A3B0A, Araip.B181H, Araip.31Q5V, Araip.SL6TR, Araip.J3PJ2, Araip.UJ6CM,
Araip.5L9X3, Araip.33SF4, Araip.LQJ0X, Araip.TLY67, Araip.JBH22, Araip.47627, Araip.BN8G1, Araip.C9W46, Araip.LZ7TV, Araip.D85Z4, Araip.M6SSE, Araip.ZZ3GG, Araip.SHD8S, Araip.PRX0Z, Araip.QEV62, Araip.3F4C0, Araip.E3LGC, Araip.J6NDG, Araip.N7IIM, Araip.K9J6Y, Araip.J4IDH, Araip.ES704, Araip.7U391, Araip.YLJ2W, Araip.9SK23,
Araip.525AQ, Araip.5VP72, Araip.I4FG4, Araip.3UV4G, Araip.77JQZ, Araip.XQM2B, Araip.IAA78, Araip.5YW6Z, Araip.I4KCL, Araip.VF36H, Araip.FUR3L, Araip.Q8K1J, Araip.PKQ0A, Araip.9B4G1, Araip.L2RNJ, Araip.X2FBT, Araip.I37ZS, Araip.37H3E, Araip.LW1XW, Araip.E2CFZ, Araip.2V8N0, Araip.GWY7R, Araip.F16UW, Araip.N3PPE, Araip.P70U1,
Araip.JX92W, Araip.3V1RA, Araip.QC5K1, Araip.WF303, Araip.Q2LZS, Araip.F95U7, Araip.17ZGZ, Araip.7K3HW, Araip.YU12Z, Araip.W6PWH, Araip.2K2FX, Araip.A204C, Araip.R7MQK, Araip.H0JCT, Araip.BY8AD, Araip.5EE81, Araip.G81RR, Araip.4226S, Araip.L7EJI, Araip.V8DUY, Araip.ZI086, Araip.VQX17, Araip.F7XDB, Araip.HXR08, Araip.V5FD4,
Araip.GTG68, Araip.YK4AX, Araip.Q09TN, Araip.4MS44, Araip.23MRX, Araip.G25KD, Araip.A4NVM, Araip.ZQ7DT, Araip.YN270, Araip.YX11Q, Araip.J1DW9, Araip.27LUR, Araip.N4JVB, Araip.SJG93, Araip.BD7C7, Araip.LD65U, Araip.XP18I, Araip.J189C, Araip.U2KEA, Araip.DTP3X, Araip.E2IDH, Araip.Z4PR3, Araip.ND1CY, Araip.UF7GH, Araip.E5TM5,
Araip.CT0UW, Araip.14A0C, Araip.T5LY8, Araip.1W1QB, Araip.L9KIP, Araip.3WC8J, Araip.N5DPA, Araip.KC2W3, Araip.ATE50, Araip.KJV46, Araip.LVB5C, Araip.T415X, Araip.32AS0, Araip.ZL3S6, Araip.0K3NF, Araip.H0IV1, Araip.A2JIE, Araip.92CSG, Araip.F5RB3, Araip.TJA70, Araip.D2YEW, Araip.FH3ZM, Araip.JSE66, Araip.NQG7X, Araip.CNE8K,
Araip.DCT9V, Araip.5TZ2R, Araip.WW8Y7, Araip.NCK4U, Araip.TYT2K, Araip.PT27J, Araip.YM63S, Araip.WXQ2N, Araip.RNU2D, Araip.2ES43, Araip.TA3J3, Araip.3D5V7, Araip.6Q6V5, Araip.WB71X, Araip.CU4A2, Araip.573AX, Araip.MR0T1, Araip.23JR9, Araip.Y9YMZ, Araip.J8NC0, Araip.S7I3J, Araip.37JBR, Araip.LCL9M, Araip.2C3K4, Araip.PE5ZI,
Araip.TC95B, Araip.IS8T3, Araip.Q2ES3, Araip.ET4NB, Araip.HKC64, Araip.P6J54, Araip.E0VCC, Araip.Q8NUW, Araip.V06JY, Araip.M7K26, Araip.2T8Z2, Araip.7QY5M, Araip.90BCU, Araip.FUG1X, Araip.A8GVJ, Araip.Q2K11, Araip.ZR9MG, Araip.30T0R, Araip.CX0EJ, Araip.L02B7, Araip.P73AY, Araip.D99G7, Araip.15SC2, Araip.29W39, Araip.TRY4F,
Araip.FMV0I, Araip.XWP9M, Araip.TI2C9, Araip.I5Q0C, Araip.I7UMT, Araip.S2G3B, Araip.A24H4, Araip.9V0W5, Araip.TGN9J, Araip.US71K, Araip.W8TPV, Araip.9D3W1, Araip.38KKK, Araip.GVH2B, Araip.99KY6, Araip.V27GP, Araip.S1MYM, Araip.JWL7L, Araip.20NUY, Araip.1G7F2, Araip.6AV95, Araip.N7BL0, Araip.9J3MN, Araip.WV3GX, Araip.9HJ5A,
Araip.VD9Z2, Araip.Q5U4J, Araip.9H1PM, Araip.N3T4L, Araip.R4XYB, Araip.N7P2X, Araip.UH4B0, Araip.B82FG, Araip.0PA69, Araip.6KD3Q, Araip.TV1TM, Araip.2II6E, Araip.9K0V2, Araip.QNK6H, Araip.035WT, Araip.8660K, Araip.77QU1, Araip.CSF3H, Araip.D4JH9, Araip.2714I, Araip.R2KK0, Araip.X8TW3, Araip.RP83T, Araip.E9AXW, Araip.1A8BK,
Araip.VU14U, Araip.PR6LZ, Araip.SBA9Y, Araip.U0CH7, Araip.7Z5GC, Araip.WQB90, Araip.76X55, Araip.852K4, Araip.LNC3W, Araip.A7ITA, Araip.60TQ1, Araip.HHF9U, Araip.J6IXE, Araip.V8L59, Araip.QR2N6, Araip.GG0T2, Araip.L9EA0, Araip.Q36FM, Araip.DL56U, Araip.9N7RJ, Araip.W6TLM, Araip.L9GM7, Araip.CC2EP, Araip.AQ5RU, Araip.JM48H,
Araip.H6MTZ, Araip.4IM8E, Araip.PFF61, Araip.46M4U, Araip.QZ033, Araip.252Y0, Araip.V2YLR, Araip.LY7NT, Araip.LTW9M, Araip.Q55V4, Araip.HDT92, Araip.N2T8W, Araip.SGQ01, Araip.Z1CT4, Araip.LL4QG, Araip.BK7XJ, Araip.Y4Z3J, Araip.XA5NF, Araip.M07SY, Araip.7569G, Araip.B7TTA, Araip.8VD59, Araip.JSX23, Araip.U91ZC, Araip.5Q9WF,
Araip.4PU4E, Araip.42E63, Araip.228TY, Araip.F24QZ, Araip.YF8PT, Araip.2DK1S, Araip.0L9WY, Araip.3S1FS, Araip.FIR9R, Araip.1S7CN, Araip.Y9DP8, Araip.21GKX, Araip.UC4VL, Araip.CU8L0, Araip.LS2N9, Araip.M2WEW, Araip.LY1EK, Araip.75CVM, Araip.E8DYH, Araip.FS3T1, Araip.T0DDF, Araip.Q27FJ, Araip.1T00H, Araip.KYJ1N, Araip.Q1XVU,
Araip.TZV58, Araip.UL9IL, Araip.G7RKP, Araip.GL1EB, Araip.8KH9W, Araip.C904C, Araip.GDB1C, Araip.0FR8N, Araip.82L4V, Araip.DP7BX, Araip.5ZR88, Araip.T6D38, Araip.R6UDU, Araip.G4FYK, Araip.YA74Z, Araip.N4FNI, Araip.BG3YM, Araip.RRF8A, Araip.XI9UR, Araip.E4ENV, Araip.J6ZLH, Araip.9D138, Araip.151ZA, Araip.M2TZZ, Araip.QQY5R,
Araip.QK1BG, Araip.9WG11, Araip.EP0SE, Araip.UKM5Q, Araip.DMI2F, Araip.A9ZWR, Araip.Z1XB6, Araip.NV0UD, Araip.J6CZK, Araip.6L6XK, Araip.7JE55, Araip.WL1JB, Araip.EKV5P, Araip.Z8WL1, Araip.YZ8FQ, Araip.ZHL9N, Araip.Y2HKR, Araip.V6CKT, Araip.T3DDN, Araip.L0N9A, Araip.JUX9V, Araip.VIE9M, Araip.SK0NG, Araip.EPT93, Araip.C4VS6,
Araip.Z3QMV, Araip.A0AXY, Araip.DEZ7Q, Araip.H7491, Araip.Y21EV, Araip.E5TT0, Araip.WFM5Q, Araip.KQM1Z, Araip.YL5YV, Araip.TIZ0G, Araip.JW16Y, Araip.QQI9J, Araip.D1J6I, Araip.V6KY8, Araip.Y47XB, Araip.80Y3N, Araip.F3YGN, Araip.H54K8, Araip.IFZ9Y, Araip.S1YR9, Araip.W0C7D, Araip.1BP5E, Araip.DMG2P, Araip.R5H3D, Araip.YLU8H,
Araip.MU6N1, Araip.92NHI, Araip.I1L37, Araip.II18H, Araip.0F3YM, Araip.GC3C4, Araip.6E361, Araip.5AZ2K, Araip.QS18F, Araip.1Y485, Araip.A74CV, Araip.Y3R4K, Araip.C2UTZ, Araip.GC0FX, Araip.DH7HI, Araip.W7PK1, Araip.6D2Y5, Araip.78YQN, Araip.TR0M7, Araip.R3TVX, Araip.289GB, Araip.36HY2, Araip.FX30X, Araip.EV8CZ, Araip.C89Q2,
Araip.85CEU, Araip.KF8QF, Araip.Y3RYK, Araip.LXV0U, Araip.LV6XR, Araip.7C7H3, Araip.Z671H, Araip.CV75M, Araip.RL7X7, Araip.18STC, Araip.HUB63, Araip.KS63Q, Araip.9F0L5, Araip.4R60D, Araip.D3GR1, Araip.L0F41, Araip.QN4MB, Araip.69F5Y, Araip.WQ67S, Araip.U5J78, Araip.K1BY2, Araip.62ZD7, Araip.CL3J2, Araip.BD6X3, Araip.XSZ36,
Araip.X0ZRE, Araip.NYC0D, Araip.B5WG1, Araip.H5ZC5, Araip.I8Z18, Araip.B4AQG, Araip.09Q6U, Araip.47B0J, Araip.0KX81, Araip.JIA06, Araip.7KX39, Araip.41984, Araip.16DT6, Araip.RPU1L, Araip.FFN83, Araip.7TC2M, Araip.D2LW3, Araip.9EN9H, Araip.A3V01, Araip.968KT, Araip.RYN1Z, Araip.UC3Z2, Araip.Y66U1, Araip.SJ1WA, Araip.J58EQ,
Araip.Y5APX, Araip.I1M4U, Araip.F0SVM, Araip.ETG2L, Araip.DD35U, Araip.EGW04, Araip.XX1LT, Araip.QAX35, Araip.NXX5Y, Araip.E0XSD, Araip.2L6KD, Araip.C9ZKH, Araip.5PQ0T, Araip.3VC5E, Araip.TZP3M, Araip.47LJN, Araip.W2FAF, Araip.JG29K, Araip.W9Q62, Araip.869DZ, Araip.BB10H, Araip.U3S4V, Araip.AF18Q, Araip.HXS8I, Araip.YKB0P,
Araip.T3V87, Araip.X9SLF, Araip.WW83V, Araip.KKJ19, Araip.X9CTW, Araip.9JK3Y, Araip.575TX, Araip.SV16A, Araip.D9ZTG, Araip.XQ0GA, Araip.J5V2B, Araip.Z8JVD, Araip.964T2, Araip.9I6MP, Araip.VBT71, Araip.R1CPL, Araip.NY0KL, Araip.IM8TE, Araip.Y9MUN, Araip.PW6DF, Araip.4Z02U, Araip.A73I2, Araip.PT3JP, Araip.1NA1L, Araip.FVB3P,
Araip.Y3ST0, Araip.B9TR5, Araip.F4BJ3, Araip.6N5PA, Araip.PB4EQ, Araip.ZJ59B, Araip.RC2Q8, Araip.LH96N, Araip.EHI93, Araip.N0DQ0, Araip.77U0S, Araip.LYL70, Araip.J4KLF, Araip.RPL3I, Araip.SI5FX, Araip.7UB2Y, Araip.V9EKQ, Araip.VAH27, Araip.9B7I5, Araip.N5K6I, Araip.N3ZNP, Araip.BQA76, Araip.BNI9P, Araip.RR209, Araip.YI8H3,
Araip.YD1CM, Araip.364H9, Araip.99YGJ, Araip.WCD75, Araip.JQW67, Araip.S1N8M, Araip.KN052, Araip.R9899, Araip.HL18M, Araip.6N0Z9, Araip.8DT45, Araip.121AD, Araip.AJD1E, Araip.NNJ4A, Araip.HUM38, Araip.AC1PS, Araip.99485, Araip.V73AP, Araip.L7TNT, Araip.CC4A1, Araip.MY0HQ, Araip.E4D1J, Araip.7HW9I, Araip.Y1PAJ, Araip.CAE4R,
Araip.W7R8X, Araip.6NE33, Araip.18JNS, Araip.U7E6I, Araip.RMK33, Araip.W9BBB, Araip.447IA, Araip.6S5RQ, Araip.L882J, Araip.1DE3S, Araip.Y462B, Araip.43Q6Z, Araip.TQ39C, Araip.3A95K, Araip.44E53, Araip.R8E7I, Araip.L6AG1, Araip.MP5EW, Araip.ZKN5C, Araip.L85CE, Araip.KXH1R, Araip.AX32F, Araip.HQE2H, Araip.L6TRH, Araip.C6ZL6,
Araip.N12FG, Araip.2U1JX, Araip.U125N, Araip.FRR23, Araip.HXX41, Araip.QF82S, Araip.953R9, Araip.LA2BG, Araip.NWX5I, Araip.71KZF, Araip.PC5W2, Araip.N6CRE, Araip.U78ME, Araip.7QK0A, Araip.AH33F, Araip.X63FE, Araip.C3AMC, Araip.4Z4V8, Araip.SQ1RD, Araip.Y6U3P, Araip.BR6CQ, Araip.47SJF, Araip.XAE7K, Araip.W8S6H, Araip.QJ6DW,
Araip.DER8T, Araip.E0QIV, Araip.5BU14, Araip.C44RC, Araip.M3HWC, Araip.W9N8S, Araip.P9G61, Araip.YN96J, Araip.B2IZE, Araip.JRH45, Araip.3PY7U, Araip.A6LR1, Araip.J7AEX, Araip.TDH9U, Araip.RBW9W, Araip.U9P84, Araip.054C3, Araip.837R3, Araip.D7GGC, Araip.74BW7, Araip.GXZ8V, Araip.V9TZS, Araip.9K3G2, Araip.I7WGG, Araip.TT8HH,
Araip.7F9G9, Araip.4X1DQ, Araip.7HD9S, Araip.PWG6V, Araip.P9GRX, Araip.4F069, Araip.7I07G, Araip.RKI03, Araip.4VQ8R, Araip.BU3C8, Araip.H1RUP, Araip.6Q446, Araip.45JEL, Araip.U6SMM, Araip.86EAD, Araip.W5ZI5, Araip.M42QY, Araip.I5EYD, Araip.4NI21, Araip.06QC3, Araip.MN2DD, Araip.B42VV, Araip.79AR8, Araip.R461U, Araip.EW2WQ,
Araip.Y1ZA6, Araip.T8Q01, Araip.47YQM, Araip.N8DDP, Araip.B2XDX, Araip.4K306, Araip.JN5MH, Araip.FG7AH, Araip.QNG0T, Araip.JD11C, Araip.FAY7E, Araip.NWS2E, Araip.LJP3C, Araip.RE7WG, Araip.H46EW, Araip.G7W3J, Araip.NNY5Y, Araip.E7UN9, Araip.55I7D, Araip.017LP, Araip.G0SAF, Araip.966V4, Araip.Y6RSY, Araip.E1U3Q, Araip.2J2GG,
Araip.W46SJ, Araip.86Z3I, Araip.U5HEI, Araip.I8S67, Araip.A4PK5, Araip.Y6XJM, Araip.J5Q9F, Araip.CB1UF, Araip.P0HDP, Araip.BR3PE, Araip.G0MKK, Araip.XS0WA, Araip.Y3GD9, Araip.36WHI, Araip.GU2SK, Araip.L3Y9N, Araip.8Q684, Araip.5E8U9, Araip.Y9HE8, Araip.TK361, Araip.73VIR, Araip.RN2RB, Araip.C24Z1, Araip.MR14S, Araip.1N6HI,
Araip.9X0EY, Araip.34WEG, Araip.JY9EE, Araip.WH3YP, Araip.K54JX, Araip.5RS6R, Araip.Q346I, Araip.7B9B6, Araip.6R0FW, Araip.IKQ5X, Araip.L2R0J, Araip.Z6W5C, Araip.FE18M, Araip.BUW0U, Araip.PI7NQ, Araip.AXK3N, Araip.U8WD5, Araip.G6M9W, Araip.R6RNX, Araip.A36V0, Araip.WC109, Araip.2F8SA, Araip.3S8U5, Araip.Z4RG3, Araip.285MZ,
Araip.QV6MR, Araip.81KWU, Araip.7Q0G8, Araip.TK84U, Araip.PX4H5, Araip.KHF35, Araip.NI3BX, Araip.R46HR, Araip.W94MZ, Araip.9P522, Araip.8Z0XR, Araip.CD626, Araip.QSW9C, Araip.MLM3Z, Araip.Y3EN4, Araip.EA1XF, Araip.CW1SE, Araip.FC5J6, Araip.93HW2, Araip.U23SP, Araip.YN1IJ, Araip.M3B88, Araip.A1DLA, Araip.MGZ7D, Araip.0Q7KJ,
Araip.UDC6V, Araip.11TT0, Araip.CMI3L, Araip.F73Y8, Araip.R1MQB, Araip.VZC3M, Araip.EM63J, Araip.D1QNB, Araip.4N83Y, Araip.Z2GVC, Araip.BU4FE, Araip.TE2PJ, Araip.A136V, Araip.JB7D0, Araip.PU5EV, Araip.K2NTQ, Araip.WB8CS, Araip.YW91J, Araip.2NT8C, Araip.PWF67, Araip.M52X2, Araip.X9J8R, Araip.6K53R, Araip.VTX88, Araip.JWK6Z,
Araip.0HI1A, Araip.6V0DN, Araip.XI1X3, Araip.1Y3MU, Araip.A9KWJ, Araip.1UV1F, Araip.AGY2D, Araip.0VJ94, Araip.G0BVZ, Araip.Z9C8C, Araip.YYX61, Araip.V0W6T, Araip.096LW, Araip.IW8KV, Araip.A2TNY, Araip.90UF2, Araip.B8IIA, Araip.PBJ97, Araip.PKP01, Araip.7W11Y, Araip.HV7J0, Araip.LXZ1Y, Araip.24FNG, Araip.8YX6U, Araip.Q1BEW,
Araip.ZW3NP, Araip.GW6LY, Araip.V1FQK, Araip.A48AA, Araip.VCV3D, Araip.T54HB, Araip.9K8IZ, Araip.DE3ZB, Araip.B0EU0, Araip.50KEQ, Araip.ZW47X, Araip.8S4L7, Araip.QT62B, Araip.ZF3EP, Araip.FPD15, Araip.JT0N7, Araip.Q99P5, Araip.SA2AD, Araip.ZKS18, Araip.3V8U6, Araip.J8V1R, Araip.1V89E, Araip.8L6GV, Araip.6MY0N, Araip.Y2KG3,
Araip.066L2, Araip.X4GNJ, Araip.Z162Q, Araip.0C096, Araip.23QHB, Araip.7W6F1, Araip.J5N6U, Araip.A1GJC, Araip.T5EWY, Araip.6Z6L8, Araip.C57WH, Araip.E9VBH, Araip.A9C1V, Araip.TTH1U, Araip.TYZ14, Araip.XB7T8, Araip.50XHI, Araip.8C5AK, Araip.YPA63, Araip.RV2PL, Araip.67SLS, Araip.WZY1Y, Araip.K67IB, Araip.0V7N2, Araip.U2A53,
Araip.MKZ27, Araip.C7UY5, Araip.S7GMF, Araip.G407U, Araip.F45US, Araip.Q6SEN, Araip.I3Y6R, Araip.XD1L7, Araip.VE8UD, Araip.8W8RT, Araip.I99VF, Araip.W425X, Araip.W5JAG, Araip.GFA2F, Araip.QM4D8, Araip.R1091, Araip.G6I2F, Araip.99NVB, Araip.GVT5I, Araip.8C0AI, Araip.LHK78, Araip.A4LJQ, Araip.0F9BG, Araip.4TI8Y, Araip.VWQ90,
Araip.51I7D, Araip.DB9NC, Araip.Q1VWD, Araip.QV23I, Araip.M9SP4, Araip.U1S8Z, Araip.DN5E4, Araip.J4E52, Araip.X0K65, Araip.79CH7, Araip.B6XX6, Araip.Q5JTW, Araip.0AA7U, Araip.JP0WQ, Araip.Z2IAU, Araip.CE360, Araip.L7DK0, Araip.96DV6, Araip.1R458, Araip.V9RCS, Araip.Y99V1, Araip.FCU59, Araip.LV4HE, Araip.8F3VH, Araip.VG726,
Araip.W027Q, Araip.IUR9I, Araip.QF1TG, Araip.ACM0R, Araip.YM7ML, Araip.KCT42, Araip.RYM7Z, Araip.BB6R3, Araip.2I89L, Araip.TJ1RE, Araip.Q9TV7, Araip.HVS8D, Araip.J35P9, Araip.LWU02, Araip.EZ6CJ, Araip.3B5FU, Araip.J0SSB, Araip.QPF43, Araip.9H0PH, Araip.56MFZ, Araip.HV78V, Araip.4L6TT, Araip.JKW72, Araip.G5CUD, Araip.Z5DXR,
Araip.993UZ, Araip.5TB3F, Araip.FT1QF, Araip.K2I95, Araip.G9XAZ, Araip.6W578, Araip.Y8CH1, Araip.3L11M, Araip.VKC0B, Araip.24Q48, Araip.56XNF, Araip.CC1FV, Araip.II3W5, Araip.GF7L1, Araip.UJ8H4, Araip.AL6IJ, Araip.S1X2Y, Araip.B172C, Araip.B0QRC, Araip.G145S, Araip.JNG3A, Araip.8213F, Araip.ALF6C, Araip.Z0CZV, Araip.WWX3R,
Araip.S896R, Araip.Q821H, Araip.ZE6LR, Araip.NF2Z8, Araip.K4C1A, Araip.V1JSA, Araip.WVV8T, Araip.AH9LJ, Araip.P9TH1, Araip.H9VN9, Araip.EI53N, Araip.B8IPF, Araip.V76CX, Araip.7J18V, Araip.G9JL5, Araip.50KT8, Araip.3Q92W, Araip.P048V, Araip.MXD2U, Araip.83EMH, Araip.Z6K8P, Araip.5L610, Araip.XMK96, Araip.7CF1P, Araip.4NG5J,
Araip.I2GNL, Araip.TQ7DY, Araip.W6HJ2, Araip.GG8MM, Araip.IPX0R, Araip.X4LE0, Araip.JC8ZI, Araip.R1GHV, Araip.R182L, Araip.A502G, Araip.KLH8T, Araip.7E90J, Araip.8Q0KP, Araip.041RZ, Araip.H5C9H, Araip.KTA3I, Araip.0MF68, Araip.70N1Z, Araip.MC00W, Araip.PX9LV, Araip.3LB5A, Araip.80V92, Araip.28UH7, Araip.WM8T3, Araip.D3L4H,
Araip.4E2NG, Araip.KPA97, Araip.Q8QU5, Araip.MEF1P, Araip.2J2XP, Araip.F4D5I, Araip.4W76L, Araip.B3WBB, Araip.FHB4T, Araip.BGP1E, Araip.DU7ST, Araip.21F8G, Araip.YQ21T, Araip.P6F12, Araip.A7VDE, Araip.NN0C8, Araip.KLD9K, Araip.75R05, Araip.L9Z7W, Araip.JM5TE, Araip.CGB26, Araip.15DHN, Araip.C7SZR, Araip.0VZ6J, Araip.NZ3KL,
Araip.57QZ1, Araip.U2VGL, Araip.TTR3L, Araip.MR79R, Araip.UQJ35, Araip.I07ZK, Araip.86RFB, Araip.AI6ER, Araip.56KW8, Araip.KSK44, Araip.8A3C5, Araip.8PR62, Araip.43UMC, Araip.P6ER6, Araip.F6T90, Araip.VH74R, Araip.6T797, Araip.BU651, Araip.TCX3B, Araip.QMW41, Araip.VEU15, Araip.L75T1, Araip.C7UDS, Araip.S4N03, Araip.PCM0H,
Araip.V3CT2, Araip.VKX3X, Araip.XRS8X, Araip.5E7AX, Araip.85A5N, Araip.YVY91, Araip.AN4XQ, Araip.UYL8S, Araip.MBN5D, Araip.HKD7P, Araip.514Q3, Araip.39BPZ, Araip.Y8RPI, Araip.W1I76, Araip.M3JCQ, Araip.Z6RW5, Araip.AU1XF, Araip.7ML5P, Araip.V4FAZ, Araip.K1TCB, Araip.3UD9L, Araip.G2CK2, Araip.W4D46, Araip.IX726, Araip.6F1I1,
Araip.AV2ZZ, Araip.X9SW8, Araip.WQ86F, Araip.Y1811, Araip.15DK3, Araip.8TA6M, Araip.K64B2, Araip.N8WMF, Araip.P08IA, Araip.LPY8V, Araip.REE5X, Araip.L7Y2B, Araip.491MP, Araip.RBM3P, Araip.1FD8A, Araip.L9B8E, Araip.M93LA, Araip.TDZ3S, Araip.B37W0, Araip.PRV7R, Araip.HHS5W, Araip.UT0C7, Araip.G9MHW, Araip.WIT4E, Araip.7P6A7,
Araip.L8U3T, Araip.B7ZYF, Araip.GS5D1, Araip.Q9AXS, Araip.0BY6X, Araip.58CF8, Araip.L8C4N, Araip.XE7B2, Araip.AYS91, Araip.GUR5P, Araip.L7V18, Araip.PVV1N, Araip.2CI6D, Araip.ZS4QP, Araip.1YR52, Araip.TSM4K, Araip.B47DN, Araip.G8XIB, Araip.A9KP0, Araip.CL10A, Araip.YC6V5, Araip.KHK9J, Araip.8U689, Araip.217TR, Araip.5EF0Z,
Araip.30M1U, Araip.N12X4, Araip.VDL86, Araip.9NG6I, Araip.HIL9C, Araip.DY4TJ, Araip.Q8TW2, Araip.R56PS, Araip.291LW, Araip.C28ZX, Araip.86BSW, Araip.QK5K5, Araip.DLE10, Araip.3FG9H, Araip.ZW55J, Araip.VAV3K, Araip.D2BGZ, Araip.5E3JX, Araip.LM8R6, Araip.NKQ1H, Araip.Q98Y2, Araip.LIM6S, Araip.B0B1I, Araip.HVI5H, Araip.09TU4,
Araip.7F2XC, Araip.54QEU, Araip.95217, Araip.NQ704, Araip.VU9PS, Araip.Y4KRX, Araip.912NR, Araip.J4B7N, Araip.S985N, Araip.29PSV, Araip.WS6S0, Araip.KY4DP, Araip.D1IT3, Araip.T1NKW, Araip.4L98G, Araip.74VLD, Araip.DX1VT, Araip.QXI8C, Araip.1G19U, Araip.H84E0, Araip.AKY4L, Araip.99UDU, Araip.7NE8Z, Araip.V2Z33, Araip.E15FG,
Araip.FB29M, Araip.D75UC, Araip.15QJ6, Araip.021VS, Araip.B4G2A, Araip.V65E2, Araip.JXN07, Araip.8F85K, Araip.EZI68, Araip.25FAI, Araip.7XR4A, Araip.0T3KZ, Araip.7QG2Y, Araip.UJ4AR, Araip.ZI6SJ, Araip.2FR4G, Araip.FUU87, Araip.YTQ3Q, Araip.IYN3P, Araip.FP4M8, Araip.RB9V0, Araip.1C050, Araip.M6R3N, Araip.V0HZZ, Araip.M8Y4Z,
Araip.75D6G, Araip.BJ5DA, Araip.45LGU, Araip.19RI9, Araip.55PMS, Araip.T49YB, Araip.57GD8, Araip.LS809, Araip.FA4TA, Araip.6X4GW, Araip.15A3P, Araip.LDB2J, Araip.WI0MN, Araip.70DDH, Araip.51XLH, Araip.T8S1F, Araip.HG8SZ, Araip.IM7KC, Araip.LHZ1G, Araip.ED6UE, Araip.8GJ7U, Araip.0AR95, Araip.46KUR, Araip.74IBX, Araip.R1QKB,
Araip.5S7ST, Araip.2AN1Y, Araip.EG4E9, Araip.1I4SF, Araip.2H0GI, Araip.B4PWA, Araip.7C4WW, Araip.90EDR, Araip.K3CK6, Araip.FT1N4, Araip.RM2KP, Araip.A2PFN, Araip.K8DQG, Araip.PG50R, Araip.FB68F, Araip.MX0X9, Araip.W3ZIC, Araip.B2WGG, Araip.1MT39, Araip.1JR2Q, Araip.T231S, Araip.F5A77, Araip.S1NUT, Araip.TVJ2C, Araip.W6M4V,
Araip.Z2MV6, Araip.12I1X, Araip.240R4, Araip.28KDV, Araip.S09YC, Araip.JC3B5, Araip.IA5QC, Araip.A10FJ, Araip.0X7YZ, Araip.74UPQ, Araip.E8MZN, Araip.JHT8J, Araip.UE5VC, Araip.2T2CJ, Araip.9UR90, Araip.VZ8FA, Araip.NYM25, Araip.XLH1X, Araip.QY9AP, Araip.YQC4X, Araip.HXP6T, Araip.U32YB, Araip.DY7BJ, Araip.8U4CD, Araip.XQ9YQ,
Araip.UP653, Araip.AI00G, Araip.CS9FZ, Araip.47910, Araip.R1QL1, Araip.J1CX1, Araip.IM0DR, Araip.7FI09, Araip.J78PQ, Araip.A70P4, Araip.JU13E, Araip.TC6RM, Araip.AX2SC, Araip.ILY9W, Araip.N8Y9E, Araip.8GZ6F, Araip.79Z9K, Araip.13TMR, Araip.SPY3R, Araip.MJE67, Araip.32J5S, Araip.L3PRF, Araip.PUC4K, Araip.920LX, Araip.YQ59W,
Araip.L4CBU, Araip.MT4D8, Araip.S2HQW, Araip.JV4PG, Araip.QDR3M, Araip.621Z6, Araip.E9IWE, Araip.KVV1P, Araip.FK2Y0, Araip.402GB, Araip.M09H5, Araip.B68IR, Araip.T71G3, Araip.K6Q3Y, Araip.NZ2LA, Araip.X47DC, Araip.9S381, Araip.4TV4V, Araip.CVW9B, Araip.NP0E3, Araip.1H6XU, Araip.9F97P, Araip.J2QGS, Araip.96BZB, Araip.8JA9Y,
Araip.MN9HK, Araip.S6PN5, Araip.NK2TV, Araip.55Y3Y, Araip.WK203, Araip.GTL2H, Araip.WB5CY, Araip.R3AS2, Araip.F5B7T, Araip.BX69K, Araip.IBY8N, Araip.RTJ8L, Araip.SB8B0, Araip.66GM5, Araip.Q2MYI, Araip.LK5X5, Araip.332V3, Araip.A79TC, Araip.Y38S8, Araip.2XQ9A, Araip.FGY3Y, Araip.ZIQ8D, Araip.F7M4C, Araip.LX4TC, Araip.YK96B,
Araip.Q94B9, Araip.XFU2L, Araip.38VG0, Araip.JI3BD, Araip.C4G6A, Araip.V8ZXN, Araip.F87BT, Araip.9BY88, Araip.ZB391, Araip.VAQ7X, Araip.S2H6G, Araip.PEG4V, Araip.M6WUW, Araip.3GG4Y, Araip.2Q989, Araip.U9LFD, Araip.IE00Z, Araip.TZ5XP, Araip.ARJ3E, Araip.B31AP, Araip.HZM02, Araip.N1N85, Araip.TPK10, Araip.07856, Araip.PK7TM,
Araip.N5FE3, Araip.T0IWH, Araip.D1Q19, Araip.N8YQR, Araip.19T2H, Araip.079D5, Araip.QW4F4, Araip.6983Z, Araip.QA40C, Araip.V4GI4, Araip.TD5YX, Araip.NQD8I, Araip.J2WDJ, Araip.SU2VF, Araip.5C2GJ, Araip.805NX, Araip.ZI03B, Araip.JWB3B, Araip.T6JQ7, Araip.79E4D, Araip.2367T, Araip.Z6IWP, Araip.HSV9Y, Araip.9ED7C, Araip.06TYZ,
Araip.Z69I3, Araip.PZ9K3, Araip.C841I, Araip.T2M1F, Araip.RQ5W2, Araip.32BSU, Araip.LV54N, Araip.WUR16, Araip.25JZH, Araip.MV0VM, Araip.TWL6Y, Araip.AXS1W, Araip.IUG52, Araip.RRH7G, Araip.9T9ZP, Araip.H82BK, Araip.N2RI1, Araip.8K50I, Araip.D7FC7, Araip.YCZ21, Araip.AZ0DK, Araip.CE0DR, Araip.8R560, Araip.4K5WD, Araip.80W6T,
Araip.4M6WV, Araip.AL7QR, Araip.R1QQF, Araip.TTM7J, Araip.R3KJZ, Araip.6L58B, Araip.RUD4I, Araip.PLB46, Araip.6M41J, Araip.JFW8D, Araip.BS8H7, Araip.29BDM, Araip.E4Y09, Araip.02N4R, Araip.6H6ZT, Araip.L50X7, Araip.UAV2U, Araip.91YNI, Araip.Q9U6D, Araip.P1LVK, Araip.E4S3A, Araip.W81I1, Araip.16QNC, Araip.2K1LV, Araip.U1V6F,
Araip.XV64Q, Araip.C3NRT, Araip.Y8DWF, Araip.PRI0M, Araip.JXK8Q, Araip.N4SBU, Araip.1Q3SQ, Araip.83KD8, Araip.RG64D, Araip.PZ6AQ, Araip.9T1SD, Araip.66NRL, Araip.ADA7W, Araip.R0NMW, Araip.CN2P9, Araip.CQX8S, Araip.M3SZC, Araip.M0S48, Araip.P3SXN, Araip.30ZUG, Araip.1NP3M, Araip.L9GIV, Araip.280PC, Araip.I31NY, Araip.A1RD2,
Araip.Z6GG7, Araip.8AJ55, Araip.NFR0E, Araip.B44NX, Araip.E5D7H, Araip.RFR2W, Araip.N6UK3, Araip.A33WF, Araip.S5MPL, Araip.K89C3, Araip.UA2C6, Araip.VQ034, Araip.ZFT34, Araip.EXH9P, Araip.Q46NQ, Araip.ER14W, Araip.UKK17, Araip.J1I87, Araip.K4P5V, Araip.5SE4S, Araip.II3G2, Araip.1QE2Q, Araip.5J54K, Araip.H7YL9, Araip.FB0AM,
Araip.R4EFQ, Araip.W10FE, Araip.JX1DN, Araip.E8GDT, Araip.B6USA, Araip.D7K2H, Araip.S78KR, Araip.FE94Q, Araip.L3SF9, Araip.H7Q6U, Araip.9K298, Araip.MC8FW, Araip.VAJ8D, Araip.LY6U4, Araip.J93UG, Araip.NH7YS, Araip.UGC3H, Araip.KC6NA, Araip.G2IHZ, Araip.ULA1J, Araip.49KUS, Araip.0S5YT, Araip.HQ1UF, Araip.99G08, Araip.7AV6U,
Araip.97T3J, Araip.EW0MC, Araip.5UN72, Araip.ATS2M, Araip.0T8DC, Araip.RYF1B, Araip.C35A2, Araip.7B7QT, Araip.AD8XZ, Araip.WGC44, Araip.FWQ8E, Araip.0TE7A, Araip.GW5CY, Araip.3B5W4, Araip.H4QT2, Araip.G7KNF, Araip.LS3K4, Araip.WUP05, Araip.Q80VR, Araip.Y8BCN, Araip.1M71Q, Araip.W6NP3, Araip.6CP02, Araip.4MR76, Araip.M3SY3,
Araip.JU3GD, Araip.YZL8Q, Araip.90IB0, Araip.E4FSH, Araip.Z8BIE, Araip.VBR90, Araip.F1QRY, Araip.20KQW, Araip.S85MS, Araip.7LV17, Araip.3F9DG, Araip.K6D6G, Araip.37A1K, Araip.C1YUH, Araip.RZ4YD, Araip.K3A6V, Araip.35416, Araip.D73S5, Araip.EA18D, Araip.AJD6T, Araip.HA1N2, Araip.8G6TI, Araip.AC28S, Araip.Y8LGX, Araip.MQI8S,
Araip.4QA2R, Araip.VFX6B, Araip.QT426, Araip.08W23, Araip.IW6RS, Araip.2C5G8, Araip.RI8J7, Araip.35TTL, Araip.X11II, Araip.W26IF, Araip.3V9HH, Araip.J5SXF, Araip.QB1AT, Araip.456FU, Araip.TYP36, Araip.P25QF, Araip.IRT6C, Araip.LRG7E, Araip.QB13B, Araip.VH7YZ, Araip.J7DAI, Araip.ESG10, Araip.6S95Y, Araip.H6SDM, Araip.76AK6,
Araip.FPG1V, Araip.R1TQ1, Araip.P2RKX, Araip.Q60T9, Araip.Z9FN3, Araip.3NC39, Araip.J79NL, Araip.TD549, Araip.5L26Y, Araip.HYL6Z, Araip.VA0EM, Araip.TG88C, Araip.QRS3P, Araip.HWS98, Araip.B71N6, Araip.TEG6F, Araip.YK80Z, Araip.9RN6X, Araip.R54U3, Araip.E7EHV, Araip.X06MA, Araip.HY2LH, Araip.S8SZE, Araip.KDC0M, Araip.38BI3,
Araip.G4L63, Araip.83QEY, Araip.PI5P7, Araip.B8RZP, Araip.R06WH, Araip.V1WXX, Araip.YCY7E, Araip.QL4LD, Araip.K8XS8, Araip.WH1S2, Araip.XVI7X, Araip.Z8RFN, Araip.PG39S, Araip.029LE, Araip.24C0M, Araip.N6ZDR, Araip.GHT9B, Araip.TJ2RV, Araip.321WW, Araip.G9SIR, Araip.ADY7C, Araip.99NZD, Araip.XF76V, Araip.K1ILW, Araip.87HRF,
Araip.AWV0B, Araip.57QC7, Araip.JLI3V, Araip.U82F4, Araip.NLH93, Araip.99DCU, Araip.BJ5NT, Araip.U3V4C, Araip.ZU4AQ, Araip.PIP5Q, Araip.X6683, Araip.H1F7B, Araip.EY888, Araip.6QU3F, Araip.TGK5Z, Araip.KI1BP, Araip.B99VL, Araip.451UD, Araip.PU3AY, Araip.TM3M4, Araip.I0V01, Araip.A8INI, Araip.WRX6Z, Araip.R9LZ6, Araip.HL1JU,
Araip.T2U6U, Araip.CP32C, Araip.Q2G2Y, Araip.FR8WJ, Araip.REW9E, Araip.HJX61, Araip.K611L, Araip.2J34S, Araip.VRD7N, Araip.EU4C8, Araip.L1GRK, Araip.RC6RH, Araip.67JA6, Araip.G022K, Araip.QYR3V, Araip.K3RKP, Araip.ZS6W1, Araip.8E63N, Araip.VM0EI, Araip.M9138, Araip.E6M5S, Araip.X715D, Araip.T0JCM, Araip.P0AA0, Araip.I3K8J,
Araip.6W865, Araip.4E5HU, Araip.W0145, Araip.N3LVC, Araip.KX6CX, Araip.T7YD7, Araip.7V1HF, Araip.534K5, Araip.X1VFF, Araip.G19AB, Araip.ZY568, Araip.EXN14, Araip.GAM8P, Araip.I0RMF, Araip.UX0Q8, Araip.7JG0P, Araip.ACZ6E, Araip.13ZLS, Araip.ZY11L, Araip.UJ97I, Araip.YGP4J, Araip.YX96Z, Araip.2Q11V, Araip.AG3WT, Araip.3Z23C,
Araip.N3NU2, Araip.97BVU, Araip.NDF0U, Araip.38R19, Araip.0A0S5, Araip.B6CZM, Araip.9SN2F, Araip.25J67, Araip.7Y6ZS, Araip.RUZ03, Araip.J82IL, Araip.IH4BQ, Araip.5CL0B, Araip.IP8SP, Araip.WIG6Z, Araip.TG70L, Araip.4JZ1Y, Araip.081D4, Araip.SDE8S, Araip.PXS4I, Araip.Q11N9, Araip.SP0SM, Araip.B6FIN, Araip.883L5, Araip.PK5ZU,
Araip.WW2W4, Araip.BUI6H, Araip.44JSI, Araip.953FR, Araip.MX4H9, Araip.2FZ0F, Araip.Z3CXG, Araip.2496B, Araip.A5KI4, Araip.AW4VT, Araip.PC6TH, Araip.E0Q5W, Araip.D8MQT, Araip.4A57R, Araip.68GX8, Araip.LN1Q8, Araip.FY676, Araip.JD4SK, Araip.W7PF8, Araip.N6TB9, Araip.IVR7D, Araip.IJ253, Araip.421Q7, Araip.ET2IE, Araip.K7F8Y,
Araip.BT6JK, Araip.LR5ES, Araip.J8DCC, Araip.2IE0W, Araip.ZJH3Q, Araip.DE4L0, Araip.MTE3Z, Araip.TBR7A, Araip.D13ZN, Araip.1047J, Araip.4NC09, Araip.8B8PN, Araip.5E09T, Araip.24WNV, Araip.F3Z9S, Araip.HS70H, Araip.H3LGE, Araip.51Q21, Araip.B3ZXX, Araip.B03KK, Araip.FU5J9, Araip.1E5EW, Araip.ES9W6, Araip.U2CTD, Araip.0C187,
Araip.882H9, Araip.82VVP, Araip.GZK3F, Araip.97J70, Araip.70BYI, Araip.4ZW3T, Araip.QWF2Z, Araip.Y6K7H, Araip.R3S6C, Araip.7G39W, Araip.TKR0G, Araip.AHJ9J, Araip.70LL0, Araip.XD9BF, Araip.PJ6F5, Araip.0P7C7, Araip.YB9GG, Araip.UEU20, Araip.CI87W, Araip.WGR7G, Araip.Y4B25, Araip.Z9LXM, Araip.MF9Y9, Araip.KFN6P, Araip.K1GCE,
Araip.PIW91, Araip.44BPP, Araip.2I21U, Araip.NT3MQ, Araip.I06X7, Araip.YPX45, Araip.C58L0, Araip.VXQ1N, Araip.WT5FG, Araip.29NE5, Araip.18NRB, Araip.UF5MJ, Araip.M9TJC, Araip.E0VX9, Araip.0US7S, Araip.4F1IC, Araip.V1SVU, Araip.L6ZDS, Araip.7A2RC, Araip.9E2EE, Araip.85JXE, Araip.X4HGL, Araip.C6UA0, Araip.EM1U3, Araip.59E1I,
Araip.MJF81, Araip.5I8I8, Araip.68JCT, Araip.PXU5X, Araip.Q17FZ, Araip.8UK7E, Araip.GB3C5, Araip.64GAL, Araip.W1ASW, Araip.5C47R, Araip.U663M, Araip.I47T4, Araip.2C30X, Araip.BC2TL, Araip.8R9Z6, Araip.R3SMC, Araip.CW23G, Araip.DU22K, Araip.10EBD, Araip.65JLD, Araip.B9DG2, Araip.3A81Q, Araip.3H8RR, Araip.354H4, Araip.56520,
Araip.I5C9S, Araip.6PA6C, Araip.EU2XD, Araip.B18BW, Araip.VXX40, Araip.WT5FY, Araip.U7I8R, Araip.Q8LFT, Araip.6TW9A, Araip.GP1XI, Araip.YDU5X, Araip.PX6LZ, Araip.BA46A, Araip.F6M0X, Araip.FW38D, Araip.C23MG, Araip.X50KN, Araip.FHQ6L, Araip.KA3V7, Araip.Q22J4, Araip.W8G5F, Araip.KTR75, Araip.KQ3SG, Araip.20970, Araip.N3S8A,
Araip.0Y233, Araip.T8GFR, Araip.GTX28, Araip.LRM0M, Araip.4I30J, Araip.R66IE, Araip.92HEX, Araip.W0P0Q, Araip.XVB45, Araip.BJK02, Araip.AE7EH, Araip.JVL4R, Araip.A5C61, Araip.Y2CBU, Araip.QP3G4, Araip.A9IDM, Araip.2Z6B5, Araip.8YL5Y, Araip.Z30YB, Araip.Y9AEW, Araip.6NM4G, Araip.C8DNZ, Araip.K6F7G, Araip.T1M6D, Araip.V1CQ7,
Araip.ZJW3N, Araip.Z3DDK, Araip.T8DVZ, Araip.VU25P, Araip.Z5ECG, Araip.2685R, Araip.JQB3R, Araip.42ZS4, Araip.C3SNG, Araip.CJ51X, Araip.3S1SV, Araip.V5GDF, Araip.T7YS7, Araip.T15Z8, Araip.W8N64, Araip.7L4UM, Araip.DK1YP, Araip.GV51N, Araip.SZ648, Araip.DP29Z, Araip.8PS39, Araip.GMV49, Araip.GFH66, Araip.T4IG6, Araip.7D21N,
Araip.90Q37, Araip.TA9E2, Araip.B5Z7P, Araip.3JH87, Araip.VX608, Araip.JFP5V, Araip.8A54U, Araip.KS1GL, Araip.QZA57, Araip.BV4C5, Araip.DQ2EG, Araip.R2BVN, Araip.965E6, Araip.Z9LMA, Araip.67ZKD, Araip.BRH0G, Araip.DWN1B, Araip.26HXI, Araip.QUZ7L, Araip.06PW6, Araip.FA4TF, Araip.WV1W9, Araip.ZD9NB, Araip.V6TUN, Araip.B0B98,
Araip.IC3YD, Araip.M5PHQ, Araip.CL7PQ, Araip.TKE4B, Araip.XXN99, Araip.RVM49, Araip.5E6Y7, Araip.NJ2E3, Araip.043EJ, Araip.74TNL, Araip.96E8W, Araip.658SS, Araip.8N9BQ, Araip.J8HHE, Araip.K82BP, Araip.VV015, Araip.08K1J, Araip.H1BC4, Araip.EK2ZC, Araip.IJL9S, Araip.X86A1, Araip.3I7XZ, Araip.M1RTA, Araip.GLL60, Araip.LY5QE
